Organism: Schizopora paradoxa. Proteins placed by automatic annotation (unreviewed entries).

Sub-pathway: dehydro-D-arabinono-1,4-lactone from D-arabinose
Step 2 of 2: D-arabinono-1,4-lactone oxidase (EC 1.1.3.37). Genes: SCHPADRAFT_914040 (A0A0H2S482)
  D-arabinono-1,4-lactone + O2 = dehydro-D-arabinono-1,4-lactone + H2O2 + H(+) [RHEA:23756]

Pathway: D-erythroascorbate biosynthesis (cofactor biosynthesis) in Schizopora paradoxa.
